(R)-mevalonate degradation in Legionella bozemanae

Class: Metabolic intermediate metabolism. Proteins placed by automatic annotation (unreviewed entries).

Sub-pathway: (S)-3-hydroxy-3-methylglutaryl-CoA from (R)-mevalonate
Step 1 of 1: hydroxymethylglutaryl-CoA reductase (EC 1.1.1.88). Genes: mvaA (Lboz_1775, A0A0W0RPY6)
  (R)-mevalonate + 2 NAD(+) + CoA = (3S)-3-hydroxy-3-methylglutaryl-CoA + 2 NADH + 2 H(+) [RHEA:14833]
